Organism: Actinidia chinensis
Source: MapMan bin assignment (PLAZA 5.0)

E1 subcomplex (4):
Actinidia04171, Actinidia07704, Actinidia22219, Actinidia28086

Dihydrolipoamide acetyltransferase component E2 (2):
Actinidia02582 Actinidia16643

Dihydrolipoamide component E3 (4):
Actinidia02267, Actinidia21516, Actinidia35526, Actinidia40359

MapMan bin: Lipid metabolism > fatty acid biosynthesis > acetyl-CoA generation > plastidial pyruvate dehydrogenase complex
Identifier: 5.1.2.2
Parent bin: Lipid metabolism > fatty acid biosynthesis > acetyl-CoA generation
Child terms with annotated genes: Lipid metabolism > fatty acid biosynthesis > acetyl-CoA generation > plastidial pyruvate dehydrogenase complex > E1 pyruvate dehydrogenase subcomplex (4); Lipid metabolism > fatty acid biosynthesis > acetyl-CoA generation > plastidial pyruvate dehydrogenase complex > dihydrolipoamide acetyltransferase component E2 (2); Lipid metabolism > fatty acid biosynthesis > acetyl-CoA generation > plastidial pyruvate dehydrogenase complex > dihydrolipoamide dehydrogenase component E3 (4)
